One subsystem of EMBL GEMs Niveispirillum irakense DSM 11586, a genome-scale metabolic model of Niveispirillum irakense DSM 11586: 16 reactions and 9 genes.
The model file names no subsystems; reactions are grouped by the subsystem or pathway that their identifiers have in BiGG, VMH, KEGG or MetaCyc, so a group may be only a fragment of its pathway.

1. Lysine oxygenase, EC 1.13.12.2
   L-Lysine + O2 => CO2 + H+ + H2O + 5-Aminopentanamide  (cytosol)
   Genes: WP_029011679.1

2. APENTAMAH, EC 3.5.1.30
   H2O + 5-Aminopentanamide => 5-Aminopentanoate + Ammonia  (cytosol)

3. 5-aminopentanoate:2-oxoglutarate aminotransferase, EC 2.6.1.48
   2-Oxoglutarate + 5-Aminopentanoate <=> L-Glutamate + 5-Oxopentanoate  (cytosol)
   Genes: WP_029013362.1

4. 2 aminoadipate transaminase, EC 2.6.1.39
   L-Glutamate + 2 Oxoadipate <=> 2-Oxoglutarate + L 2 Aminoadipate  (cytosol)

5. D Lysine2 oxoglutarate aminotransferase
   2-Oxoglutarate + D-Lysine <=> D-Glutamate + 6-Amino-2-oxohexanoate  (cytosol)

6. PPD2CSPp spontaneous cyclization reaction
   6-Amino-2-oxohexanoate <=> H2O + Delta1-Piperideine-2-carboxylate  (cytosol)

7. L PipecolateNADP 2 oxidoreductase, EC 1.5.1.21
   H+ + NADPH + Delta1-Piperideine-2-carboxylate => NADP+ + L-Pipecolate  (cytosol)

8. L Pipecolateoxygen 1 6 oxidoreductase, EC 1.5.3.7
   O2 + L-Pipecolate => H+ + Hydrogen peroxide + 2,3,4,5-Tetrahydropyridine-2-carboxylate  (cytosol)

9. AAPSAS, EC 1.2.1.31, 1.4.1.18
   H+ + H2O + 2,3,4,5-Tetrahydropyridine-2-carboxylate <=> L 2 Aminoadipate 6 semialdehyde  (cytosol)

10. L-aminoadipate-semialdehyde dehydrogenase (NADH), EC 1.2.1.31
   H2O + NAD+ + L 2 Aminoadipate 6 semialdehyde => 2 H+ + NADH + L 2 Aminoadipate  (cytosol)
   Genes: WP_029014964.1

11. Glutarate-semialdehyde:NAD+ oxidoreductase, EC 1.2.1.20
   H2O + NAD+ + 5-Oxopentanoate => 2 H+ + NADH + Glutarate  (cytosol)
   Genes: WP_029011994.1 or WP_029014626.1

12. Glutaryl-CoA synthetase, EC 6.2.1.6
   ATP + CoA + Glutarate => ADP + Phosphate + Glutaryl-CoA  (cytosol)
   Genes: WP_029012089.1

13. Glutaryl-CoA dehydrogenase (citosol), EC 1.3.99.7
   FAD + H+ + Glutaryl-CoA => Crotonoyl-CoA + CO2 + FADH2  (cytosol)
   Genes: WP_029012696.1

14. Lysine racemase, EC 5.1.1.9
   L-Lysine <=> D-Lysine  (cytosol)

15. 2 Oxoadipatelipoamde 2 oxidoreductase decarboxylating and acceptor succinylating, EC 1.2.4.2
   H+ + 2 Oxoadipate + Lipoamide => CO2 + S-Glutaryldihydrolipoamide  (cytosol)
   Genes: WP_029012083.1

16. Glutaryl CoAdihydrolipoamide S succinyltransferase, EC 2.3.1.61
   CoA + S-Glutaryldihydrolipoamide => Dihydrolipoamide + Glutaryl-CoA  (cytosol)
   Genes: WP_029012084.1

Subsystem: Lysine metabolism